One subsystem of EMBL GEMs Imtechella halotolerans K1, a genome-scale metabolic model of Imtechella halotolerans K1: 106 reactions and 29 genes.
The model file names no subsystems; reactions are grouped by the subsystem or pathway that their identifiers have in BiGG, VMH, KEGG or MetaCyc, so a group may be only a fragment of its pathway.

1. 3-oxoacyl-[acyl-carrier-protein] reductase (n-C4:0), EC 1.1.1.100
   Acetoacetyl-ACP + H+ + NADPH <=> (3R)-3-Hydroxyacyl-[acyl-carrier protein] + NADP+  (cytosol)
   Genes: WP_008238781.1 or WP_008240972.1

2. 3-hydroxyacyl-[acyl-carrier-protein] dehydratase (n-C4:0), EC 4.2.1.58
   (3R)-3-Hydroxyacyl-[acyl-carrier protein] => But-2-enoyl-[acyl-carrier protein] + H2O  (cytosol)

3. Enoyl-[acyl-carrier-protein] reductase (NADH) (n-C4:0), EC 2.3.1.-
   But-2-enoyl-[acyl-carrier protein] + H+ + NADH => Butyryl-ACP (n-C4:0ACP) + NAD+  (cytosol)
   Genes: WP_008238716.1 or WP_008239666.1

4. 3-oxoacyl-[acyl-carrier-protein] synthase (n-C6:0), EC 2.3.1.86
   Butyryl-ACP (n-C4:0ACP) + H+ + Malonyl-[acyl-carrier protein] => 3-Oxohexanoyl-[acyl-carrier protein] + Acyl carrier protein + CO2  (cytosol)
   Genes: WP_008236501.1 or WP_008236560.1

5. 3-oxoacyl-[acyl-carrier-protein] reductase (n-C6:0), EC 2.3.1.86
   3-Oxohexanoyl-[acyl-carrier protein] + H+ + NADPH <=> (R)-3-Hydroxyhexanoyl-[acyl-carrier protein] + NADP+  (cytosol)
   Genes: WP_008238781.1 or WP_008240972.1

6. 3-hydroxyacyl-[acyl-carrier-protein] dehydratase (n-C6:0), EC 4.2.1.59
   (R)-3-Hydroxyhexanoyl-[acyl-carrier protein] => H2O + Trans-Hex-2-enoyl-[acyl-carrier protein]  (cytosol)

7. Enoyl-[acyl-carrier-protein] reductase (NADH) (n-C6:0), EC 2.3.1.-
   H+ + NADH + Trans-Hex-2-enoyl-[acyl-carrier protein] => Hexanoyl-ACP (n-C6:0ACP) + NAD+  (cytosol)
   Genes: WP_008238716.1 or WP_008239666.1

8. 3-oxoacyl-[acyl-carrier-protein] synthase (n-C8:0), EC 2.3.1.86
   H+ + Hexanoyl-ACP (n-C6:0ACP) + Malonyl-[acyl-carrier protein] => 3-Oxooctanoyl-[acyl-carrier protein] + Acyl carrier protein + CO2  (cytosol)
   Genes: WP_008236501.1 or WP_008236560.1

9. 3-oxoacyl-[acyl-carrier-protein] reductase (n-C8:0), EC 2.3.1.86
   3-Oxooctanoyl-[acyl-carrier protein] + H+ + NADPH <=> (R)-3-Hydroxyoctanoyl-[acyl-carrier protein] + NADP+  (cytosol)
   Genes: WP_008238781.1 or WP_008240972.1

10. 3-hydroxyacyl-[acyl-carrier-protein] dehydratase (n-C8:0), EC 4.2.1.59
   (R)-3-Hydroxyoctanoyl-[acyl-carrier protein] => H2O + Trans-Oct-2-enoyl-[acyl-carrier protein]  (cytosol)

11. Enoyl-[acyl-carrier-protein] reductase (NADH) (n-C8:0), EC 2.3.1.-
   H+ + NADH + Trans-Oct-2-enoyl-[acyl-carrier protein] => NAD+ + Octanoyl-ACP (n-C8:0ACP)  (cytosol)
   Genes: WP_008238716.1 or WP_008239666.1

12. 3-oxoacyl-[acyl-carrier-protein] synthase (n-C10:0), EC 2.3.1.86
   H+ + Malonyl-[acyl-carrier protein] + Octanoyl-ACP (n-C8:0ACP) => 3-Oxodecanoyl-[acyl-carrier protein] + Acyl carrier protein + CO2  (cytosol)
   Genes: WP_008236501.1 or WP_008236560.1

13. 3-oxoacyl-[acyl-carrier-protein] reductase (n-C10:0), EC 2.3.1.86
   3-Oxodecanoyl-[acyl-carrier protein] + H+ + NADPH <=> (R)-3-Hydroxydecanoyl-[acyl-carrier protein] + NADP+  (cytosol)
   Genes: WP_008238781.1 or WP_008240972.1

14. 3-hydroxyacyl-[acyl-carrier-protein] dehydratase (n-C10:0), EC 4.2.1.59
   (R)-3-Hydroxydecanoyl-[acyl-carrier protein] => H2O + Trans-Dec-2-enoyl-[acyl-carrier protein]  (cytosol)

15. Enoyl-[acyl-carrier-protein] reductase (NADH) (n-C10:0), EC 2.3.1.-
   H+ + NADH + Trans-Dec-2-enoyl-[acyl-carrier protein] => Decanoyl-ACP (n-C10:0ACP) + NAD+  (cytosol)
   Genes: WP_008238716.1 or WP_008239666.1

16. 3-oxoacyl-[acyl-carrier-protein] synthase (n-C12:0), EC 2.3.1.86
   Decanoyl-ACP (n-C10:0ACP) + H+ + Malonyl-[acyl-carrier protein] => 3-Oxododecanoyl-[acyl-carrier protein] + Acyl carrier protein + CO2  (cytosol)
   Genes: WP_008236501.1 or WP_008236560.1

17. 3-oxoacyl-[acyl-carrier-protein] reductase (n-C12:0), EC 2.3.1.86
   3-Oxododecanoyl-[acyl-carrier protein] + H+ + NADPH <=> (R)-3-Hydroxydodecanoyl-[acyl-carrier protein] + NADP+  (cytosol)
   Genes: WP_008238781.1 or WP_008240972.1

18. 3-hydroxyacyl-[acyl-carrier-protein] dehydratase (n-C12:0), EC 4.2.1.59
   (R)-3-Hydroxydodecanoyl-[acyl-carrier protein] => H2O + Trans-Dodec-2-enoyl-[acyl-carrier protein]  (cytosol)

19. Enoyl-[acyl-carrier-protein] reductase (NADH) (n-C12:0), EC 2.3.1.-
   H+ + NADH + Trans-Dodec-2-enoyl-[acyl-carrier protein] => Dodecanoyl-ACP (n-C12:0ACP) + NAD+  (cytosol)
   Genes: WP_008238716.1 or WP_008239666.1

20. 3-oxoacyl-[acyl-carrier-protein] synthase (n-C14:0), EC 2.3.1.86
   Dodecanoyl-ACP (n-C12:0ACP) + H+ + Malonyl-[acyl-carrier protein] => 3-Oxotetradecanoyl-[acyl-carrier protein] + Acyl carrier protein + CO2  (cytosol)
   Genes: WP_008236501.1 or WP_008236560.1

21. 3-oxoacyl-[acyl-carrier-protein] reductase (n-C14:0), EC 2.3.1.86
   3-Oxotetradecanoyl-[acyl-carrier protein] + H+ + NADPH <=> (R)-3-Hydroxytetradecanoyl-[acyl-carrier protein] + NADP+  (cytosol)
   Genes: WP_008238781.1 or WP_008240972.1

22. 3-hydroxyacyl-[acyl-carrier-protein] dehydratase (n-C14:0), EC 4.2.1.59
   (R)-3-Hydroxytetradecanoyl-[acyl-carrier protein] => H2O + Trans-Tetradec-2-enoyl-[acyl-carrier protein]  (cytosol)

23. Enoyl-[acyl-carrier-protein] reductase (NADH) (n-C14:0), EC 2.3.1.-
   H+ + NADH + Trans-Tetradec-2-enoyl-[acyl-carrier protein] => Myristoyl-ACP (n-C14:0ACP) + NAD+  (cytosol)
   Genes: WP_008238716.1 or WP_008239666.1

24. 3-oxoacyl-[acyl-carrier-protein] synthase (n-C16:0), EC 2.3.1.86
   H+ + Malonyl-[acyl-carrier protein] + Myristoyl-ACP (n-C14:0ACP) => 3-Oxohexadecanoyl-[acyl-carrier protein] + Acyl carrier protein + CO2  (cytosol)
   Genes: WP_008236501.1 or WP_008236560.1

25. 3-oxoacyl-[acyl-carrier-protein] reductase (n-C16:0), EC 2.3.1.86
   3-Oxohexadecanoyl-[acyl-carrier protein] + H+ + NADPH <=> R-3-hydroxypalmitoyl-[acyl-carrier protein] + NADP+  (cytosol)
   Genes: WP_008238781.1 or WP_008240972.1

26. 3-hydroxyacyl-[acyl-carrier-protein] dehydratase (n-C16:0), EC 4.2.1.59
   R-3-hydroxypalmitoyl-[acyl-carrier protein] => H2O + Trans-Hexadec-2-enoyl-[acyl-carrier protein]  (cytosol)

27. Enoyl-[acyl-carrier-protein] reductase (NADH) (n-C16:0), EC 1.3.1.9
   H+ + NADH + Trans-Hexadec-2-enoyl-[acyl-carrier protein] => NAD+ + Palmitoyl-ACP (n-C16:0ACP)  (cytosol)
   Genes: WP_008238716.1 or WP_008239666.1

28. 3-oxoacyl-[acyl-carrier-protein] synthase (n-C18:0), EC 2.3.1.41
   H+ + Malonyl-[acyl-carrier protein] + Palmitoyl-ACP (n-C16:0ACP) => 3-Oxooctadecanoyl-[acyl-carrier protein] + Acyl carrier protein + CO2  (cytosol)
   Genes: WP_008236501.1 or WP_008236560.1

29. 3-oxoacyl-[acyl-carrier-protein] reductase (n-C18:0), EC 1.1.1.100
   3-Oxooctadecanoyl-[acyl-carrier protein] + H+ + NADPH <=> (R)-3-Hydroxyoctadecanoyl-[acyl-carrier protein] + NADP+  (cytosol)
   Genes: WP_008238781.1 or WP_008240972.1

30. 3-hydroxyacyl-[acyl-carrier-protein] dehydratase (n-C18:0), EC 4.2.1.61
   (R)-3-Hydroxyoctadecanoyl-[acyl-carrier protein] => H2O + Trans-octadec-2-enoyl-[acyl-carrier protein]  (cytosol)

31. Enoyl-[acyl-carrier-protein] reductase (NADH) (n-C18:0), EC 1.3.1.9
   H+ + NADH + Trans-octadec-2-enoyl-[acyl-carrier protein] => NAD+ + Octadecanoyl-ACP (n-C18:0ACP)  (cytosol)
   Genes: WP_008238716.1 or WP_008239666.1

32. Enoyl-[acyl-carrier-protein] reductase (NADPH) (n-C18:0), EC 1.3.1.10
   H+ + NADPH + Trans-octadec-2-enoyl-[acyl-carrier protein] => NADP+ + Octadecanoyl-ACP (n-C18:0ACP)  (cytosol)
   Genes: WP_008238716.1

33. Acyl-[acyl-carrier-protein] synthetase (n-C14:0), EC 6.2.1.20
   Acyl carrier protein + ATP + Tetradecanoate (n-C14:0) => AMP + Myristoyl-ACP (n-C14:0ACP) + Diphosphate  (cytosol)

34. Fatty-acyl-ACP hydrolase, EC 3.1.2.14
   H2O + Myristoyl-ACP (n-C14:0ACP) => Acyl carrier protein + H+ + Tetradecanoate (n-C14:0)  (cytosol)
   Genes: WP_008240841.1

35. Acyl-[acyl-carrier-protein] synthetase  (n-C10:0), EC 6.2.1.20
   Acyl carrier protein + ATP + Decanoate (n-C10:0) => AMP + Decanoyl-ACP (n-C10:0ACP) + Diphosphate  (cytosol)

36. Fatty-acyl-ACP hydrolase, EC 3.1.2.21
   Decanoyl-ACP (n-C10:0ACP) + H2O => Acyl carrier protein + Decanoate (n-C10:0) + H+  (cytosol)
   Genes: WP_008240841.1

37. Fatty-acyl-ACP hydrolase, EC 3.1.2.14
   H2O + Palmitoyl-ACP (n-C16:0ACP) => Acyl carrier protein + H+ + Hexadecanoate (n-C16:0)  (cytosol)
   Genes: WP_008240841.1

38. Enoyl-[acyl-carrier-protein] reductase (NADPH) (n-C16:0), EC 1.3.1.10
   H+ + NADPH + Trans-Hexadec-2-enoyl-[acyl-carrier protein] => NADP+ + Palmitoyl-ACP (n-C16:0ACP)  (cytosol)
   Genes: WP_008238716.1

39. Enoyl-[acyl-carrier-protein] reductase (NADPH) (n-C14:0), EC 2.3.1.86
   H+ + NADPH + Trans-Tetradec-2-enoyl-[acyl-carrier protein] => Myristoyl-ACP (n-C14:0ACP) + NADP+  (cytosol)
   Genes: WP_008238716.1

40. Enoyl-[acyl-carrier-protein] reductase (NADPH) (n-C12:0), EC 2.3.1.86
   H+ + NADPH + Trans-Dodec-2-enoyl-[acyl-carrier protein] => Dodecanoyl-ACP (n-C12:0ACP) + NADP+  (cytosol)
   Genes: WP_008238716.1

41. Enoyl-[acyl-carrier-protein] reductase (NADPH) (n-C10:0), EC 2.3.1.86
   H+ + NADPH + Trans-Dec-2-enoyl-[acyl-carrier protein] => Decanoyl-ACP (n-C10:0ACP) + NADP+  (cytosol)
   Genes: WP_008238716.1

42. Trans-2-decenoyl-ACP isomerase
   Trans-Dec-2-enoyl-[acyl-carrier protein] <=> Cis-dec-3-enoyl-[acyl-carrier protein] (n-C10:1)  (cytosol)

43. 3-oxoacyl-[acyl-carrier-protein] synthase (n-C12:1), EC 2.3.1.41
   Cis-dec-3-enoyl-[acyl-carrier protein] (n-C10:1) + H+ + Malonyl-[acyl-carrier protein] => 3-oxo-cis-dodec-5-enoyl-[acyl-carrier protein] + Acyl carrier protein + CO2  (cytosol)
   Genes: WP_008236501.1 or WP_008236560.1

44. 3-oxoacyl-[acyl-carrier-protein] reductase (n-C12:1), EC 1.1.1.100
   3-oxo-cis-dodec-5-enoyl-[acyl-carrier protein] + H+ + NADPH => (R)-3-hydroxy-cis-dodec-5-enoyl-[acyl-carrier protein] + NADP+  (cytosol)
   Genes: WP_008238781.1 or WP_008240972.1

45. 3-hydroxyacyl-[acyl-carrier-protein] dehydratase (n-C12:1), EC 4.2.1.61
   (R)-3-hydroxy-cis-dodec-5-enoyl-[acyl-carrier protein] => H2O + Trans-3-cis-5-dodecenoyl-[acyl-carrier protein]  (cytosol)

46. Enoyl-[acyl-carrier-protein] reductase (NADH) (n-C12:1), EC 1.3.1.9
   H+ + NADH + Trans-3-cis-5-dodecenoyl-[acyl-carrier protein] => Cis-dodec-5-enoyl-[acyl-carrier protein] (n-C12:1) + NAD+  (cytosol)
   Genes: WP_008238716.1 or WP_008239666.1

47. 3-oxoacyl-[acyl-carrier-protein] synthase (n-C14:1), EC 2.3.1.41
   Cis-dodec-5-enoyl-[acyl-carrier protein] (n-C12:1) + H+ + Malonyl-[acyl-carrier protein] => 3-oxo-cis-myristol-7-eoyl-[acyl-carrier protein] + Acyl carrier protein + CO2  (cytosol)
   Genes: WP_008236501.1 or WP_008236560.1

48. 3-oxoacyl-[acyl-carrier-protein] reductase (n-C14:1), EC 1.1.1.100
   3-oxo-cis-myristol-7-eoyl-[acyl-carrier protein] + H+ + NADPH => (R)-3-hydroxy-cis-myristol-7-eoyl-[acyl-carrier protein] + NADP+  (cytosol)
   Genes: WP_008238781.1 or WP_008240972.1

49. 3-hydroxyacyl-[acyl-carrier-protein] dehydratase (n-C14:1), EC 4.2.1.61
   (R)-3-hydroxy-cis-myristol-7-eoyl-[acyl-carrier protein] => H2O + Trans-3-cis-7-myristoleoyl-[acyl-carrier protein]  (cytosol)

50. Enoyl-[acyl-carrier-protein] reductase (NADH) (n-C14:1), EC 1.3.1.9
   H+ + NADH + Trans-3-cis-7-myristoleoyl-[acyl-carrier protein] => NAD+ + Cis-tetradec-7-enoyl-[acyl-carrier protein] (n-C14:1)  (cytosol)
   Genes: WP_008238716.1 or WP_008239666.1

51. 3-oxoacyl-[acyl-carrier-protein] synthase (n-C16:1), EC 2.3.1.41
   H+ + Malonyl-[acyl-carrier protein] + Cis-tetradec-7-enoyl-[acyl-carrier protein] (n-C14:1) => 3-oxo-cis-palm-9-eoyl-[acyl-carrier protein] + Acyl carrier protein + CO2  (cytosol)
   Genes: WP_008236501.1 or WP_008236560.1

52. 3-oxoacyl-[acyl-carrier-protein] reductase (n-C16:1), EC 1.1.1.100
   3-oxo-cis-palm-9-eoyl-[acyl-carrier protein] + H+ + NADPH => (R)-3-hydroxy-cis-palm-9-eoyl-[acyl-carrier protein] + NADP+  (cytosol)
   Genes: WP_008238781.1 or WP_008240972.1

53. 3-hydroxyacyl-[acyl-carrier-protein] dehydratase (n-C16:1), EC 4.2.1.61
   (R)-3-hydroxy-cis-palm-9-eoyl-[acyl-carrier protein] => H2O + Trans-3-cis-9-palmitoleoyl-[acyl-carrier protein]  (cytosol)

54. Enoyl-[acyl-carrier-protein] reductase (NADH) (n-C16:1), EC 1.3.1.9
   H+ + NADH + Trans-3-cis-9-palmitoleoyl-[acyl-carrier protein] => Cis-hexadec-9-enoyl-[acyl-carrier protein] (n-C16:1) + NAD+  (cytosol)
   Genes: WP_008238716.1 or WP_008239666.1

55. 3-oxoacyl-[acyl-carrier-protein] synthase (n-C18:1), EC 2.3.1.179
   H+ + Cis-hexadec-9-enoyl-[acyl-carrier protein] (n-C16:1) + Malonyl-[acyl-carrier protein] => 3-oxo-cis-vacc-11-enoyl-[acyl-carrier protein] + Acyl carrier protein + CO2  (cytosol)
   Genes: WP_008236501.1 or WP_008236560.1

56. 3-oxoacyl-[acyl-carrier-protein] reductase (n-C18:1), EC 1.1.1.100
   3-oxo-cis-vacc-11-enoyl-[acyl-carrier protein] + H+ + NADPH => (R)-3-hydroxy-cis-vacc-11-enoyl-[acyl-carrier protein] + NADP+  (cytosol)
   Genes: WP_008238781.1 or WP_008240972.1

57. 3-hydroxyacyl-[acyl-carrier-protein] dehydratase (n-C18:1), EC 4.2.1.61
   (R)-3-hydroxy-cis-vacc-11-enoyl-[acyl-carrier protein] => H2O + Trans-3-cis-11-vacceoyl-[acyl-carrier protein]  (cytosol)

58. Enoyl-[acyl-carrier-protein] reductase (NADH) (n-C18:1), EC 1.3.1.9
   H+ + NADH + Trans-3-cis-11-vacceoyl-[acyl-carrier protein] => NAD+ + Cis-octadec-11-enoyl-[acyl-carrier protein] (n-C18:1)  (cytosol)
   Genes: WP_008238716.1 or WP_008239666.1

59. Enoyl-[acyl-carrier-protein] reductase (NADPH) (n-C18:1), EC 1.3.1.10
   H+ + NADPH + Trans-3-cis-11-vacceoyl-[acyl-carrier protein] => NADP+ + Cis-octadec-11-enoyl-[acyl-carrier protein] (n-C18:1)  (cytosol)
   Genes: WP_008238716.1

60. Fatty-acyl-ACP hydrolase, EC 3.1.2.14
   H2O + Cis-hexadec-9-enoyl-[acyl-carrier protein] (n-C16:1) => Acyl carrier protein + H+ + Hexadecenoate (n-C16:1)  (cytosol)
   Genes: WP_008240841.1

61. Enoyl-[acyl-carrier-protein] reductase (NADPH) (n-C16:1), EC 1.3.1.10
   H+ + NADPH + Trans-3-cis-9-palmitoleoyl-[acyl-carrier protein] => Cis-hexadec-9-enoyl-[acyl-carrier protein] (n-C16:1) + NADP+  (cytosol)
   Genes: WP_008238716.1

62. Fatty-acyl-ACP hydrolase, EC 3.1.2.14
   H2O + Cis-tetradec-7-enoyl-[acyl-carrier protein] (n-C14:1) => Acyl carrier protein + H+ + Tetradecenoate (n-C14:1)  (cytosol)
   Genes: WP_008240841.1

63. Enoyl-[acyl-carrier-protein] reductase (NADPH) (n-C14:1), EC 1.3.1.10
   H+ + NADPH + Trans-3-cis-7-myristoleoyl-[acyl-carrier protein] => NADP+ + Cis-tetradec-7-enoyl-[acyl-carrier protein] (n-C14:1)  (cytosol)
   Genes: WP_008238716.1

64. Enoyl-[acyl-carrier-protein] reductase (NADPH) (n-C12:1), EC 1.3.1.10
   H+ + NADPH + Trans-3-cis-5-dodecenoyl-[acyl-carrier protein] => Cis-dodec-5-enoyl-[acyl-carrier protein] (n-C12:1) + NADP+  (cytosol)
   Genes: WP_008238716.1

65. Enoyl-[acyl-carrier-protein] reductase (NADPH) (n-C8:0), EC 2.3.1.86
   H+ + NADPH + Trans-Oct-2-enoyl-[acyl-carrier protein] => NADP+ + Octanoyl-ACP (n-C8:0ACP)  (cytosol)
   Genes: WP_008238716.1

66. Enoyl-[acyl-carrier-protein] reductase (NADPH) (n-C6:0), EC 2.3.1.86
   H+ + NADPH + Trans-Hex-2-enoyl-[acyl-carrier protein] => Hexanoyl-ACP (n-C6:0ACP) + NADP+  (cytosol)
   Genes: WP_008238716.1

67. Enoyl-[acyl-carrier-protein] reductase (NADPH) (n-C4:0), EC 2.3.1.86
   But-2-enoyl-[acyl-carrier protein] + H+ + NADPH => Butyryl-ACP (n-C4:0ACP) + NADP+  (cytosol)
   Genes: WP_008238716.1

68. D-alanine-D-alanine ligase (reversible), EC 6.3.2.4
   2 D-Alanine + ATP <=> ADP + D-Alanyl-D-alanine + H+ + Phosphate  (cytosol)
   Genes: WP_008238299.1

69. UDP-N-acetylmuramoyl-L-alanyl-D-glutamyl-meso-2,6-diaminopimeloyl-D-alanyl-D-alanine synthetase, EC 6.3.2.10
   D-Alanyl-D-alanine + ATP + UDP-N-acetylmuramoyl-L-alanyl-D-gamma-glutamyl-meso-2,6-diaminopimelate => ADP + H+ + Phosphate + UDP-N-acetylmuramoyl-L-alanyl-D-glutamyl-meso-2,6-diaminopimeloyl-D-alanyl-D-alanine  (cytosol)
   Genes: WP_008239656.1

70. Phospho-N-acetylmuramoyl-pentapeptide-transferase (meso-2,6-diaminopimelate), EC 2.7.8.13
   Undecaprenyl phosphate + UDP-N-acetylmuramoyl-L-alanyl-D-glutamyl-meso-2,6-diaminopimeloyl-D-alanyl-D-alanine => Undecaprenyl-diphospho-N-acetylmuramoyl-L-alanyl-D-glutamyl-meso-2,6-diaminopimeloyl-D-alanyl-D-alanine + UMP  (cytosol)
   Genes: WP_008237216.1

71. UDP-N-acetylglucosamine-N-acetylmuramyl-(pentapeptide)pyrophosphoryl-undecaprenol N-acetylglucosamine transferase, EC 2.4.1.227
   UDP-N-acetyl-D-glucosamine + Undecaprenyl-diphospho-N-acetylmuramoyl-L-alanyl-D-glutamyl-meso-2,6-diaminopimeloyl-D-alanyl-D-alanine => H+ + Undecaprenyl-diphospho-N-acetylmuramoyl-(N-acetylglucosamine)-L-ala-D-glu-meso-2,6-diaminopimeloyl-D-ala-D-ala + UDP  (cytosol)
   Genes: WP_008237219.1

72. Fatty-acid-CoA thioesterase (tetradecanoate), EC 3.1.2.2
   H2O + Tetradecanoyl-CoA (n-C14:0CoA) => CoA + H+ + Tetradecanoate (n-C14:0)  (cytosol)
   Genes: WP_008236289.1

73. Fatty-acid-CoA thioesterase (hexadecanoate), EC 3.1.2.22
   H2O + Palmitoyl-CoA (n-C16:0CoA) => CoA + H+ + Hexadecanoate (n-C16:0)  (cytosol)
   Genes: WP_008236289.1

74. Fatty-acid-CoA ligase (dodecanoate transport via vectoral Co-A coupling)
   ATP [cytosol] + CoA [cytosol] + Dodecanoate (n-C12:0) [periplasm] + H+ [periplasm] => AMP [cytosol] + Dodecanoyl-CoA (n-C12:0CoA) [cytosol] + H+ [cytosol] + Diphosphate [cytosol]

75. Fatty-acid-CoA ligase (tetradecenoate transport via vectoral Co-A coupling)
   ATP [cytosol] + CoA [cytosol] + H+ [periplasm] + Tetradecenoate (n-C14:1) [periplasm] => AMP [cytosol] + H+ [cytosol] + Diphosphate [cytosol] + Tetradecenoyl-CoA (n-C14:1CoA) [cytosol]

76. Fatty-acid-CoA ligase (hexadecenoate transport via vectoral Co-A coupling)
   ATP [cytosol] + CoA [cytosol] + H+ [periplasm] + Hexadecenoate (n-C16:1) [periplasm] => AMP [cytosol] + H+ [cytosol] + Hexadecenoyl-CoA (n-C16:1CoA) [cytosol] + Diphosphate [cytosol]

77. Fatty-acid-CoA thioesterase (hexadecenoate)
   H2O + Hexadecenoyl-CoA (n-C16:1CoA) => CoA + H+ + Hexadecenoate (n-C16:1)  (cytosol)
   Genes: WP_008236289.1

78. Fatty-acid-CoA ligase (octadecanoate transport via vectoral Co-A coupling)
   ATP [cytosol] + CoA [cytosol] + H+ [periplasm] + Octadecanoate (n-C18:0) [periplasm] => AMP [cytosol] + H+ [cytosol] + Diphosphate [cytosol] + Stearoyl-CoA (n-C18:0CoA) [cytosol]

79. Fatty-acid-CoA ligase (octadecenoate transport via vectoral Co-A coupling)
   ATP [cytosol] + CoA [cytosol] + H+ [periplasm] + Octadecenoate (n-C18:1) [periplasm] => AMP [cytosol] + H+ [cytosol] + Octadecenoyl-CoA (n-C18:1CoA) [cytosol] + Diphosphate [cytosol]

80. Glucosamine-1-phosphate N-acetyltransferase, EC 2.3.1.157
   Acetyl-CoA + D-Glucosamine 1-phosphate => N-Acetyl-D-glucosamine 1-phosphate + CoA + H+  (cytosol)
   Genes: WP_008237936.1

81. UDP-N-acetylglucosamine diphosphorylase, EC 2.7.7.23
   N-Acetyl-D-glucosamine 1-phosphate + H+ + UTP => Diphosphate + UDP-N-acetyl-D-glucosamine  (cytosol)
   Genes: WP_008237936.1

82. UDP-N-acetylglucosamine 1-carboxyvinyltransferase, EC 2.5.1.7
   Phosphoenolpyruvate + UDP-N-acetyl-D-glucosamine => Phosphate + UDP-N-acetyl-3-O-(1-carboxyvinyl)-D-glucosamine  (cytosol)
   Genes: WP_008240718.1

83. UDP-N-acetylenolpyruvoylglucosamine reductase, EC 1.3.1.98
   H+ + NADPH + UDP-N-acetyl-3-O-(1-carboxyvinyl)-D-glucosamine => NADP+ + UDP-N-acetylmuramate  (cytosol)
   Genes: WP_008238333.1

84. UDP-N-acetylmuramoyl-L-alanine synthetase, EC 6.3.2.8
   L-Alanine + ATP + UDP-N-acetylmuramate => ADP + H+ + Phosphate + UDP-N-acetylmuramoyl-L-alanine  (cytosol)
   Genes: WP_008237220.1

85. UDP-N-acetylmuramoyl-L-alanyl-D-glutamate synthetase, EC 6.3.2.9
   ATP + D-Glutamate + UDP-N-acetylmuramoyl-L-alanine => ADP + H+ + Phosphate + UDP-N-acetylmuramoyl-L-alanyl-D-glutamate  (cytosol)
   Genes: WP_008237217.1

86. UDP-N-acetylmuramoyl-L-alanyl-D-glutamyl-meso-2,6-diaminopimelate synthetase, EC 6.3.2.13
   Meso-2,6-Diaminoheptanedioate + ATP + UDP-N-acetylmuramoyl-L-alanyl-D-glutamate => ADP + H+ + Phosphate + UDP-N-acetylmuramoyl-L-alanyl-D-gamma-glutamyl-meso-2,6-diaminopimelate  (cytosol)
   Genes: WP_008237214.1

87. Alpha-D-glucose cytidylyltransferase, EC 2.7.7.33
   CTP + D-Glucose 1-phosphate + H+ <=> Diphosphate + CDP-glucose  (cytosol)

88. CDP glucose 4 6 dehydratase, EC 4.2.1.45
   CDP-glucose => H2O + CDP-4-dehydro-6-deoxy-D-glucose  (cytosol)

89. CDP 4 dehydro 6 deoxyglucose reductase
   H+ + NADH + CDP-4-dehydro-6-deoxy-D-glucose => H2O + NAD+ + CDP-4-dehydro-3-6-dideoxy-D-glucose  (cytosol)

90. CDP abequose synthase
   H+ + NADH + CDP-4-dehydro-3-6-dideoxy-D-glucose => NAD+ + CDP-abequose  (cytosol)

91. Abequosyl transferase
   CDP-abequose + Undecaprenyl diphosphate galactose-rhamnose-mannose => CDP + H+ + Undecaprenyl diphosphate galactose-rhamnose-mannose-abequose  (cytosol)

92. O-antigen Acetyl-Transferase
   Acetyl-CoA + Undecaprenyl diphosphate galactose-rhamnose-mannose-abequose => CoA + Undecaprenyl diphosphate galactose-rhamnose-mannose-abequose-acetyl  (cytosol)

93. Glucose-1-phosphate thymidylyltransferase, EC 2.7.7.24
   DTTP + D-Glucose 1-phosphate + H+ => DTDPglucose + Diphosphate  (cytosol)
   Genes: WP_008241441.1

94. DTDPglucose 4,6-dehydratase, EC 4.2.1.46
   DTDPglucose => DTDP-4-dehydro-6-deoxy-D-glucose + H2O  (cytosol)
   Genes: WP_008240635.1 or WP_008241457.1

95. DTDP-4-dehydrorhamnose 3,5-epimerase, EC 5.1.3.13
   DTDP-4-dehydro-6-deoxy-D-glucose => DTDP-4-dehydro-6-deoxy-L-mannose  (cytosol)
   Genes: WP_008241456.1

96. DTDP-4-dehydrorhamnose reductase, EC 1.1.1.133
   DTDP-4-dehydro-6-deoxy-L-mannose + H+ + NADPH => DTDP-L-rhamnose + NADP+  (cytosol)
   Genes: WP_008241455.1

97. Rhamnosyl transferase
   DTDP-L-rhamnose + Undecaprenyl diphosphate galactose => DTDP + H+ + Undecaprenyl diphosphate galactose-rhamnose  (cytosol)

98. Mannosyl transferase
   GDP-D-mannose + Undecaprenyl diphosphate galactose-rhamnose => GDP + H+ + Undecaprenyl diphosphate galactose-rhamnose-mannose  (cytosol)

99. Glutamine-fructose-6-phosphate transaminase, EC 2.6.1.16
   D-Fructose 6-phosphate + L-Glutamine => D-Glucosamine 6-phosphate + L-Glutamate  (cytosol)
   Genes: WP_008236769.1

100. Phosphoglucosamine mutase, EC 5.4.2.10
   D-Glucosamine 1-phosphate <=> D-Glucosamine 6-phosphate  (cytosol)

101. Glutamate racemase, EC 5.1.1.3
   D-Glutamate <=> L-Glutamate  (cytosol)
   Genes: WP_008237672.1

102. Mannose-1-phosphate guanylyltransferase (GDP), EC 2.7.7.22
   GDP + H+ + D-Mannose 1-phosphate => GDP-D-mannose + Phosphate  (cytosol)
   Genes: WP_008239643.1

103. Undecaprenyl-diphosphatase
   H2O + Undecaprenyl diphosphate => H+ + Phosphate + Undecaprenyl phosphate  (cytosol)
   Genes: WP_008236853.1 or WP_008238434.1

104. Undecaprenol-phosphate galactosephosphotransferase
   2 H+ + Undecaprenyl phosphate + UDPgalactose => UMP + Undecaprenyl diphosphate galactose  (cytosol)

105. Undecaprenyl-diphosphatase (periplasm)
   H2O + Undecaprenyl diphosphate => H+ + Phosphate + Undecaprenyl phosphate  (extracellular space)
   Genes: WP_008236853.1

106. UDPglucose 6-dehydrogenase, EC 1.1.1.22
   H2O + 2 NAD+ + UDPglucose => 3 H+ + 2 NADH + UDP-D-glucuronate  (cytosol)
   Genes: WP_008236380.1

Subsystem: Cell Envelope Biosynthesis